Organism: Galdieria sulphuraria
Source: MapMan bin assignment (Mercator4 X4, Ensembl Plants 39)

Genes assigned to this bin (1):
- Gasu_26300 (ribonuclease P subunit Rpp3)

MapMan bin: RNA processing > ribonuclease activities > RNase P ribonuclease activities > RNA-dependent RNase P complex > RPP30/POP2 component
Identifier: 16.5.1.2.2
Parent bin: RNA processing > ribonuclease activities > RNase P ribonuclease activities > RNA-dependent RNase P complex
